Organism: Targowskia paracuniculus. Proteins placed by automatic annotation (unreviewed entries).

Sub-pathway: (S)-dihydroorotate from bicarbonate
Step 1 of 3: carbamoyl-phosphate synthase (glutamine-hydrolyzing) (EC 6.3.5.5); glutaminase (EC 3.5.1.2). Genes: carA (B0187_03875, A0A1T0AUD0)
  hydrogencarbonate + L-glutamine + 2 ATP + H2O = carbamoyl phosphate + L-glutamate + 2 ADP + phosphate + 2 H(+) [RHEA:18633]
  L-glutamine + H2O = L-glutamate + NH4(+) [RHEA:15889]
Step 1 of 3: carbamoyl-phosphate synthase (glutamine-hydrolyzing) (EC 6.3.5.5); carbamoyl-phosphate synthase (ammonia) (EC 6.3.4.16). Genes: carB (B0187_03870, A0A1T0ATT0)
  hydrogencarbonate + L-glutamine + 2 ATP + H2O = carbamoyl phosphate + L-glutamate + 2 ADP + phosphate + 2 H(+) [RHEA:18633]
  hydrogencarbonate + NH4(+) + 2 ATP = carbamoyl phosphate + 2 ADP + phosphate + 2 H(+) [RHEA:18029]

Sub-pathway: orotate from (S)-dihydroorotate (quinone route)
Step 1 of 1: dihydroorotate dehydrogenase (quinone) (EC 1.3.5.2). Genes: B0187_07875 (A0A1T0ARQ7)
  (S)-dihydroorotate + a quinone = orotate + a quinol [RHEA:30187]

Not placed at a step:
Member: dihydroorotate oxidase (fumarate) (EC 1.3.98.1). Genes: B0187_01785 (A0A1T0AUU8)
  (S)-dihydroorotate + fumarate = orotate + succinate [RHEA:30059]

Pathway: UMP biosynthesis via de novo pathway (pyrimidine metabolism) in Targowskia paracuniculus.
